# Cell cycle - Caulobacter - Antarctobacter heliothermus
KEGG pathway aht04112
Organism: Antarctobacter heliothermus (Prokaryotes > Bacteria > Alphaproteobacteria > Antarctobacter)
The steps and any description are KEGG's general ones. This genome's genes are matched to them by orthology.
Class: Cellular Processes > Cell growth and death

## Interactions and regulation (reference wiring, genes placed by orthology)
dnaA induces expression of dnaB.
ANTHELSMS3_02874 [cckA]/ANTHELSMS3_03557 [cckA] activates ANTHELSMS3_03172 [chpT] by phosphorylation.
ANTHELSMS3_03172 [chpT] activates ANTHELSMS3_01654 [ctrA]/ANTHELSMS3_03297 [ctrA] by phosphorylation.
ANTHELSMS3_01654 [ctrA]/ANTHELSMS3_03297 [ctrA] induces expression of ANTHELSMS3_04263 [ftsQ], ftsZ, ftsA, ftsW, murG, dpnA and pleD.
ANTHELSMS3_03116 [lon] inhibits dpnA.
The complex of clpP + ANTHELSMS3_02244 [clpX] inhibits ANTHELSMS3_01654 [ctrA]/ANTHELSMS3_03297 [ctrA].

## Genes
ANTHELSMS3_03116: Lon protease [K01338; EC 3.4.21.53]
clpP (ANTHELSMS3_02243): ATP-dependent Clp protease proteolytic subunit [K01358; EC 3.4.21.92]
dnaA (ANTHELSMS3_01082): chromosomal replication initiator protein DnaA [K02313]
dnaB (ANTHELSMS3_02842): replicative DNA helicase [K02314; EC 5.6.2.3]
pleD (ANTHELSMS3_04515): response regulator PleD [K02488; EC 2.7.7.65]
murG (ANTHELSMS3_04269): UDP-N-acetylglucosamine--N-acetylmuramyl-(pentapeptide) pyrophosphoryl-undecaprenol N-acetylglucosamine transferase [K02563; EC 2.4.1.227]
ftsZ (ANTHELSMS3_04261): cell division protein FtsZ [K03531]
ANTHELSMS3_02244: ATP-dependent Clp protease ATP-binding subunit ClpA [K03544]
ftsW (ANTHELSMS3_04270): putative lipid II flippase FtsW [K03588; EC 2.4.99.28]
ANTHELSMS3_04263: cell division protein FtsQ [K03589]
ftsA (ANTHELSMS3_04262): cell division protein FtsA [K03590]
rseP (ANTHELSMS3_03611): regulator of sigma-E protease RseP [K11749; EC 3.4.24.-]
dpnA (ANTHELSMS3_01636): modification methylase DpnIIB [K13581; EC 2.1.1.72]
ANTHELSMS3_01654: cell cycle response regulator CtrA [K13584]
ANTHELSMS3_03297: cell cycle response regulator CtrA [K13584]
ANTHELSMS3_02874: sensor kinase CckA [K13587; EC 2.7.13.3]
ANTHELSMS3_03557: sensor kinase CckA [K13587; EC 2.7.13.3]
ANTHELSMS3_03172: histidine phosphotransferase [K13588]
